Cytoskeleton organisation > microfilament network
Lactuca sativa, MapMan bin assignment (PLAZA 5.0)

Identifier: 20.2
Parent bin: Cytoskeleton organisation
Child terms with annotated genes: Cytoskeleton organisation > microfilament network > actin filament protein (11); Cytoskeleton organisation > microfilament network > actin polymerisation (110); Cytoskeleton organisation > microfilament network > actin organisation (7); Cytoskeleton organisation > microfilament network > myosin microfilament-based motor protein activities (35); Cytoskeleton organisation > microfilament network > actin-membrane compartment interaction (8)

Cytoskeleton organisation > microfilament network > actin filament protein (11):
- Lsat_1_v5_gn_5_41401
- Lsat_1_v5_gn_5_42480
- Lsat_1_v5_gn_8_116260
- Lsat_1_v5_gn_5_41281
- Lsat_1_v5_gn_8_15800
- Lsat_1_v5_gn_5_41341
- Lsat_1_v5_gn_5_57021
- Lsat_1_v5_gn_8_82840
- Lsat_1_v5_gn_5_41421
- Lsat_1_v5_gn_5_107420
- Lsat_1_v5_gn_5_42341

Cytoskeleton organisation > microfilament network > actin polymerisation (110):
- Lsat_1_v5_gn_0_7001
- Lsat_1_v5_gn_1_13160
- Lsat_1_v5_gn_1_5401
- Lsat_1_v5_gn_1_72060
- Lsat_1_v5_gn_1_75260
- Lsat_1_v5_gn_1_76521
- Lsat_1_v5_gn_1_88541
- Lsat_1_v5_gn_2_132281
- Lsat_1_v5_gn_2_30380
- Lsat_1_v5_gn_2_51941
- Lsat_1_v5_gn_2_63641
- Lsat_1_v5_gn_2_64621
- Lsat_1_v5_gn_2_83180
- Lsat_1_v5_gn_2_94360
- Lsat_1_v5_gn_3_120840
- Lsat_1_v5_gn_3_12861
- Lsat_1_v5_gn_3_138481
- Lsat_1_v5_gn_3_23420
- Lsat_1_v5_gn_3_43360
- Lsat_1_v5_gn_3_49401
- Lsat_1_v5_gn_3_49441
- Lsat_1_v5_gn_3_67820
- Lsat_1_v5_gn_3_73520
- Lsat_1_v5_gn_3_86100
- Lsat_1_v5_gn_4_108960
- Lsat_1_v5_gn_4_108980
- Lsat_1_v5_gn_4_156341
- Lsat_1_v5_gn_4_168001
- Lsat_1_v5_gn_4_21621
- Lsat_1_v5_gn_4_2801
- Lsat_1_v5_gn_4_39920
- Lsat_1_v5_gn_4_46700
- Lsat_1_v5_gn_4_52360
- Lsat_1_v5_gn_4_62240
- Lsat_1_v5_gn_4_69241
- Lsat_1_v5_gn_4_74041
- Lsat_1_v5_gn_4_74380
- Lsat_1_v5_gn_4_95621
- Lsat_1_v5_gn_5_111301
- Lsat_1_v5_gn_5_124700
- Lsat_1_v5_gn_5_144840
- Lsat_1_v5_gn_5_145241
- Lsat_1_v5_gn_5_161381
- Lsat_1_v5_gn_5_168820
- Lsat_1_v5_gn_5_170560
- Lsat_1_v5_gn_5_176380
- Lsat_1_v5_gn_5_184380
- Lsat_1_v5_gn_5_21360
- Lsat_1_v5_gn_5_21400
- Lsat_1_v5_gn_5_21621
- Lsat_1_v5_gn_5_3241
- Lsat_1_v5_gn_5_4561
- Lsat_1_v5_gn_5_54661
- Lsat_1_v5_gn_5_54841
- Lsat_1_v5_gn_5_56320
- Lsat_1_v5_gn_5_85781
- Lsat_1_v5_gn_5_86041
- Lsat_1_v5_gn_5_91720
- Lsat_1_v5_gn_5_98460
- Lsat_1_v5_gn_6_21080
- Lsat_1_v5_gn_6_54321
- Lsat_1_v5_gn_6_5841
- Lsat_1_v5_gn_7_108081
- Lsat_1_v5_gn_7_113520
- Lsat_1_v5_gn_7_24040
- Lsat_1_v5_gn_7_2540
- Lsat_1_v5_gn_7_37961
- Lsat_1_v5_gn_7_39460
- Lsat_1_v5_gn_7_39500
- Lsat_1_v5_gn_7_44340
- Lsat_1_v5_gn_7_49641
- Lsat_1_v5_gn_7_69261
- Lsat_1_v5_gn_7_88240
- Lsat_1_v5_gn_8_104101
- Lsat_1_v5_gn_8_105080
- Lsat_1_v5_gn_8_107580
- Lsat_1_v5_gn_8_123820
- Lsat_1_v5_gn_8_129880
- Lsat_1_v5_gn_8_134881
- Lsat_1_v5_gn_8_147881
- Lsat_1_v5_gn_8_15201
- Lsat_1_v5_gn_8_155161
- Lsat_1_v5_gn_8_163020
- Lsat_1_v5_gn_8_16461
- Lsat_1_v5_gn_8_2941
- Lsat_1_v5_gn_8_5340
- Lsat_1_v5_gn_8_61340
- Lsat_1_v5_gn_8_61781
- Lsat_1_v5_gn_8_61861
- Lsat_1_v5_gn_8_62021
- Lsat_1_v5_gn_8_63941
- Lsat_1_v5_gn_8_66921
- Lsat_1_v5_gn_8_68241
- Lsat_1_v5_gn_8_71180
- Lsat_1_v5_gn_8_77820
- Lsat_1_v5_gn_8_81241
- Lsat_1_v5_gn_8_8460
- Lsat_1_v5_gn_8_87200
- Lsat_1_v5_gn_8_87220
- Lsat_1_v5_gn_8_92921
- Lsat_1_v5_gn_8_98080
- Lsat_1_v5_gn_9_124320
- Lsat_1_v5_gn_9_17041
- Lsat_1_v5_gn_9_19321
- Lsat_1_v5_gn_9_29140
- Lsat_1_v5_gn_9_37081
- Lsat_1_v5_gn_9_42620
- Lsat_1_v5_gn_9_49760
- Lsat_1_v5_gn_9_8540
- Lsat_1_v5_gn_9_90921

Cytoskeleton organisation > microfilament network > actin organisation (7):
Lsat_1_v5_gn_7_76421, Lsat_1_v5_gn_2_32180, Lsat_1_v5_gn_7_89340, Lsat_1_v5_gn_9_120740, Lsat_1_v5_gn_5_70841, Lsat_1_v5_gn_7_62181, Lsat_1_v5_gn_5_118620

Cytoskeleton organisation > microfilament network > myosin microfilament-based motor protein activities (35):
- Lsat_1_v5_gn_2_41540
- Lsat_1_v5_gn_6_20341
- Lsat_1_v5_gn_8_98961
- Lsat_1_v5_gn_5_17380
- Lsat_1_v5_gn_7_34740
- Lsat_1_v5_gn_7_34020
- Lsat_1_v5_gn_4_105980
- Lsat_1_v5_gn_5_1660
- Lsat_1_v5_gn_5_151340
- Lsat_1_v5_gn_9_39801
- Lsat_1_v5_gn_6_115720
- Lsat_1_v5_gn_8_24921
- Lsat_1_v5_gn_5_181620
- Lsat_1_v5_gn_7_11881
- Lsat_1_v5_gn_5_6781
- Lsat_1_v5_gn_9_3740
- Lsat_1_v5_gn_8_91480
- Lsat_1_v5_gn_6_62221
- Lsat_1_v5_gn_9_15381
- Lsat_1_v5_gn_8_33300
- Lsat_1_v5_gn_3_55560
- Lsat_1_v5_gn_8_62941
- Lsat_1_v5_gn_7_45820
- Lsat_1_v5_gn_1_11360
- Lsat_1_v5_gn_5_186481
- Lsat_1_v5_gn_2_69381
- Lsat_1_v5_gn_8_70581
- Lsat_1_v5_gn_9_9441
- Lsat_1_v5_gn_4_27700
- Lsat_1_v5_gn_1_76180
- Lsat_1_v5_gn_9_9241
- Lsat_1_v5_gn_8_44360
- Lsat_1_v5_gn_3_86861
- Lsat_1_v5_gn_5_180001
- Lsat_1_v5_gn_8_108461

Cytoskeleton organisation > microfilament network > actin-membrane compartment interaction (8):
Lsat_1_v5_gn_2_126640, Lsat_1_v5_gn_2_70341, Lsat_1_v5_gn_4_143380, Lsat_1_v5_gn_5_175081, Lsat_1_v5_gn_5_185981, Lsat_1_v5_gn_5_188841, Lsat_1_v5_gn_7_67960, Lsat_1_v5_gn_9_13680
